Biotin biosynthesis in Metabacillus indicus

Class: Cofactor biosynthesis. Proteins placed by automatic annotation (unreviewed entries).

Sub-pathway: biotin from 7,8-diaminononanoate
Step 2 of 2: biotin synthase (EC 2.8.1.6). Genes: bioB (GS18_0208310, A0A084GZR7)
  (4R,5S)-dethiobiotin + (sulfur carrier)-SH + 2 reduced [2Fe-2S]-[ferredoxin] + 2 S-adenosyl-L-methionine = (sulfur carrier)-H + biotin + 2 5'-deoxyadenosine + 2 L-methionine + 2 oxidized [2Fe-2S]-[ferredoxin] [RHEA:22060]

Not placed at a step:
Member: 8-amino-7-oxononanoate synthase (EC 2.3.1.47). Genes: GS18_0205210 (A0A084H414)
  6-carboxyhexanoyl-[ACP] + L-alanine + H(+) = (8S)-8-amino-7-oxononanoate + holo-[ACP] + CO2 [RHEA:42288]
